Organism: Pseudomonas oryzae. Proteins placed by automatic annotation (unreviewed entries).

Sub-pathway: L-methionine from S-methyl-5-thio-alpha-D-ribose 1-phosphate
Step 1 of 6: S-methyl-5-thioribose-1-phosphate isomerase (EC 5.3.1.23). Genes: mtnA (SAMN05216221_2662, A0A1H1V547)
  5-(methylsulfanyl)-alpha-D-ribose 1-phosphate = 5-(methylsulfanyl)-D-ribulose 1-phosphate [RHEA:19989]
  5-deoxy-alpha-D-ribose 1-phosphate = 5-deoxy-D-ribulose 1-phosphate [RHEA:61296]
Step 2 of 6: methylthioribulose 1-phosphate dehydratase (EC 4.2.1.109). Genes: mtnB (SAMN05216221_1857, A0A1H1SBQ6)
  5-(methylsulfanyl)-D-ribulose 1-phosphate = 5-methylsulfanyl-2,3-dioxopentyl phosphate + H2O [RHEA:15549]
Step 3 of 6: acireductone synthase (EC 3.1.3.77). Genes: mtnC (SAMN05216221_1855, A0A1H1SB06)
  5-methylsulfanyl-2,3-dioxopentyl phosphate + H2O = 1,2-dihydroxy-5-(methylsulfanyl)pent-1-en-3-one + phosphate [RHEA:21700]
Step 5 of 6: acireductone dioxygenase (Ni(2+)-requiring) (EC 1.13.11.53); acireductone dioxygenase (Fe(2+)-requiring) (EC 1.13.11.54). Genes: mtnD (SAMN05216221_1856, A0A1H1SC87)
  1,2-dihydroxy-5-(methylsulfanyl)pent-1-en-3-one + O2 = 3-(methylsulfanyl)propanoate + CO + formate + 2 H(+) [RHEA:14161]
  1,2-dihydroxy-5-(methylsulfanyl)pent-1-en-3-one + O2 = 4-methylsulfanyl-2-oxobutanoate + formate + 2 H(+) [RHEA:24504]

Pathway: L-methionine biosynthesis via salvage pathway (amino-acid biosynthesis) in Pseudomonas oryzae.
